MapMan bin: DNA damage response > DNA repair mechanisms > photoreactivation > 6-4-type photolyase (UVR3)
Species: Cyanidioschyzon merolae
Database: MapMan bin assignment (Mercator4 X4, Ensembl Plants 39)
Identifier: 14.5.1.1
Parent bin: DNA damage response > DNA repair mechanisms > photoreactivation

Genes assigned to this bin (1):
- CYME_CMO348C (6-4 photolyase)
